A KEGG organism pathway
Organism: Halarcobacter ebronensis (Prokaryotes > Bacteria > Campylobacterota > Halarcobacter)
The steps and any description are KEGG's general ones. This genome's genes are matched to them by orthology.

[Reaction sequence 1]
1. L-Aspartate => 4-Phospho-L-aspartate. ATP + L-Aspartate <=> ADP + 4-Phospho-L-aspartate (R00480, EC 2.7.2.4). Catalysed by aspartate kinase: lysC (AEBR_1552), AEBR_1829.
2. 4-Phospho-L-aspartate => L-Aspartate 4-semialdehyde. L-Aspartate 4-semialdehyde + Orthophosphate + NADP+ <=> 4-Phospho-L-aspartate + NADPH + H+ (R02291, EC 1.2.1.11). Catalysed by aspartate-semialdehyde dehydrogenase: asd (AEBR_2064).
3. L-Aspartate 4-semialdehyde <=> L-Homoserine. L-Homoserine + NAD+ <=> L-Aspartate 4-semialdehyde + NADH + H+ (R01773, EC 1.1.1.3). Catalysed by homoserine dehydrogenase: hom (AEBR_0196). Alternatively: L-Homoserine + NADP+ <=> L-Aspartate 4-semialdehyde + NADPH + H+ (R01775, EC 1.1.1.3). Catalysed by homoserine dehydrogenase: hom.
4. L-Homoserine => O-Phospho-L-homoserine. ATP + L-Homoserine <=> ADP + O-Phospho-L-homoserine (R01771, EC 2.7.1.39). Catalysed by homoserine kinase: thrB (AEBR_0427); homoserine kinase type II: AEBR_1666.
5. O-Phospho-L-homoserine => L-Threonine. O-Phospho-L-homoserine + H2O <=> L-Threonine + Orthophosphate (R01466, EC 4.2.3.1). Catalysed by threonine synthase: thrC (AEBR_0456).

[Reaction sequence 2]
1. L-Aspartate => 4-Phospho-L-aspartate. Reaction R00480 (lysC, AEBR_1829), as in step 1 of reaction sequence 1.
2. 4-Phospho-L-aspartate => L-Aspartate 4-semialdehyde. Reaction R02291 (asd), as in step 2 of reaction sequence 1.
3. L-Aspartate 4-semialdehyde => L-2,4-Diaminobutanoate. L-Glutamate + L-Aspartate 4-semialdehyde <=> 2-Oxoglutarate + L-2,4-Diaminobutanoate (R06977, EC 2.6.1.76). Catalysed by diaminobutyrate-2-oxoglutarate transaminase: ectB (AEBR_1826).
4. L-2,4-Diaminobutanoate => N(gamma)-Acetyldiaminobutyrate. L-2,4-Diaminobutanoate + Acetyl-CoA <=> N(gamma)-Acetyldiaminobutyrate + CoA (R06978, EC 2.3.1.178). Catalysed by L-2,4-diaminobutyric acid acetyltransferase: ectA (AEBR_1825).
5. N(gamma)-Acetyldiaminobutyrate => Ectoine. N(gamma)-Acetyldiaminobutyrate <=> H2O + Ectoine (R06979, EC 4.2.1.108). Catalysed by L-ectoine synthase: ectC (AEBR_1827).

[Reaction sequence 3]
1. Glycine + Lipoylprotein <=> [Protein]-S8-aminomethyldihydrolipoyllysine + CO2 (R03425, EC 1.4.4.2). Catalysed by glycine cleavage system P protein (glycine dehydrogenase) subunit 1: gcvP1 (AEBR_3083); glycine cleavage system P protein (glycine dehydrogenase) subunit 2: gcvP2 (AEBR_3082).
2. [Protein]-S8-aminomethyldihydrolipoyllysine + Tetrahydrofolate <=> Dihydrolipoylprotein + 5,10-Methylenetetrahydrofolate + Ammonia (R04125, EC 2.1.2.10). Catalysed by glycine cleavage system T protein (aminomethyltransferase): gcvT (AEBR_3085).
3. Dihydrolipoylprotein => Lipoylprotein. Dihydrolipoylprotein + NAD+ <=> Lipoylprotein + NADH + H+ (R03815, EC 1.8.1.4). Catalysed by dihydrolipoyl dehydrogenase: lpdA (AEBR_1432), gcvL (AEBR_3080).
4. From the substrate of step 2: Glycine + Tetrahydrofolate => Ammonia + 5,10-Methylenetetrahydrofolate. Glycine + Tetrahydrofolate + NAD+ <=> 5,10-Methylenetetrahydrofolate + Ammonia + CO2 + NADH + H+ (R01221, EC 1.4.1.27). Catalysed by glycine cleavage system P protein (glycine dehydrogenase) subunit 1: gcvP1; glycine cleavage system P protein (glycine dehydrogenase) subunit 2: gcvP2; dihydrolipoyl dehydrogenase: lpdA, gcvL; glycine cleavage system T protein (aminomethyltransferase): gcvT; glycine cleavage system H protein: gcvH (AEBR_3084).

[Reaction sequence 4 (genes listed for only part of it)]
1. 3-Phospho-D-glycerate <=> 3-Phosphonooxypyruvate. 3-Phospho-D-glycerate + NAD+ <=> 3-Phosphonooxypyruvate + NADH + H+ (R01513, EC 1.1.1.95). Catalysed by D-3-phosphoglycerate dehydrogenase / 2-oxoglutarate reductase: serA (AEBR_0435), AEBR_1228.
2. 3-Phosphonooxypyruvate <=> O-Phospho-L-serine. Reaction R04173. No gene is listed for this step.
3. O-Phospho-L-serine => L-Serine. O-Phospho-L-serine + H2O <=> L-Serine + Orthophosphate (R00582, EC 3.1.3.3). Catalysed by phosphoserine phosphatase: serB (AEBR_2722).

[Further reactions]
Glycine <=> L-Serine. 5,10-Methylenetetrahydrofolate + Glycine + H2O <=> Tetrahydrofolate + L-Serine (R00945, EC 2.1.2.1). Catalysed by glycine hydroxymethyltransferase: glyA2 (AEBR_0750), glyA1 (AEBR_0892).
L-Serine => Pyruvate. L-Serine <=> Pyruvate + Ammonia (R00220, EC 4.3.1.19). Catalysed by threonine dehydratase: ilvA (AEBR_0462).
L-Threonine <=> Glycine. L-Threonine <=> Glycine + Acetaldehyde (R00751, EC 4.1.2.48). Catalysed by threonine aldolase: AEBR_1331.
Glycine <=> L-Allothreonine. L-Allothreonine <=> Glycine + Acetaldehyde (R06171, EC 4.1.2.48). Catalysed by threonine aldolase: AEBR_1331.
L-Threonine => 2-Oxobutanoate. L-Threonine <=> 2-Oxobutanoate + Ammonia (R00996, EC 4.3.1.19). Catalysed by threonine dehydratase: ilvA.
L-Serine => Phosphatidylserine. CDP-diacylglycerol + L-Serine <=> CMP + Phosphatidylserine (R01800, EC 2.7.8.8). Catalysed by CDP-diacylglycerol---serine O-phosphatidyltransferase: pssA (AEBR_1610).
L-Serine => L-Tryptophan. L-Serine + Indoleglycerol phosphate <=> L-Tryptophan + D-Glyceraldehyde 3-phosphate + H2O (R02722, EC 4.2.1.20). Catalysed by tryptophan synthase alpha chain: trpA (AEBR_2406); tryptophan synthase beta chain: trpB1 (AEBR_0901); tryptophan synthase beta chain: trpB2 (AEBR_1462).
D-Glycerate => 2-Phospho-D-glycerate. D-Glycerate + ATP <=> 2-Phospho-D-glycerate + ADP (R08572, EC 2.7.1.165). Catalysed by glycerate 2-kinase: AEBR_2396.
2-Phospho-D-glycerate <=> 3-Phospho-D-glycerate (R01518, EC 5.4.2.12). Catalysed by 2,3-bisphosphoglycerate-independent phosphoglycerate mutase: pgm (AEBR_2535).

This pathway is Glycine, serine and threonine metabolism - Halarcobacter ebronensis.
KEGG pathway hebr00260
Class: Metabolism > Amino acid metabolism

[Modules complete in this genome]
Ectoine biosynthesis, aspartate => ectoine (M00033)
Threonine biosynthesis, aspartate => homoserine => threonine (M00018)
Glycine cleavage system (M00621)
